L-histidine biosynthesis in Flagellimonas alvinocaridis

Class: Amino-acid biosynthesis. Proteins placed by automatic annotation (unreviewed entries).

Sub-pathway: L-histidine from 5-phospho-alpha-D-ribose 1-diphosphate
Step 1 of 9: ATP phosphoribosyltransferase (EC 2.4.2.17). Genes: hisG (EZV76_13995, A0A4S8RM63)
  1-(5-phospho-beta-D-ribosyl)-ATP + diphosphate = 5-phospho-alpha-D-ribose 1-diphosphate + ATP [RHEA:18473]
Step 3 of 9: phosphoribosyl-AMP cyclohydrolase (EC 3.5.4.19); phosphoribosyl-ATP diphosphatase (EC 3.6.1.31). Genes: hisI (EZV76_14040, A0A4S8RHY9)
  1-(5-phospho-beta-D-ribosyl)-5'-AMP + H2O = 1-(5-phospho-beta-D-ribosyl)-5-[(5-phospho-beta-D-ribosylamino)methylideneamino]imidazole-4-carboxamide [RHEA:20049]
  1-(5-phospho-beta-D-ribosyl)-ATP + H2O = 1-(5-phospho-beta-D-ribosyl)-5'-AMP + diphosphate + H(+) [RHEA:22828]
Step 4 of 9: 1-(5-phosphoribosyl)-5-[(5-phosphoribosylamino)methylideneamino]imidazole-4-carboxamide isomerase (EC 5.3.1.16). Genes: hisA (EZV76_14025, A0A4S8RJ46)
  1-(5-phospho-beta-D-ribosyl)-5-[(5-phospho-beta-D-ribosylamino)methylideneamino]imidazole-4-carboxamide = 5-[(5-phospho-1-deoxy-D-ribulos-1-ylimino)methylamino]-1-(5-phospho-beta-D-ribosyl)imidazole-4-carboxamide [RHEA:15469]
Step 5 of 9: imidazole glycerol-phosphate synthase (EC 4.3.2.10). Genes: hisF (EZV76_14035, A0A4S8RK28)
  5-[(5-phospho-1-deoxy-D-ribulos-1-ylimino)methylamino]-1-(5-phospho-beta-D-ribosyl)imidazole-4-carboxamide + L-glutamine = D-erythro-1-(imidazol-4-yl)glycerol 3-phosphate + 5-amino-1-(5-phospho-beta-D-ribosyl)imidazole-4-carboxamide + L-glutamate + H(+) [RHEA:24793]
Step 5 of 9: imidazole glycerol-phosphate synthase (EC 4.3.2.10); glutaminase (EC 3.5.1.2). Genes: hisH (EZV76_14015, A0A4S8RHZ0)
  5-[(5-phospho-1-deoxy-D-ribulos-1-ylimino)methylamino]-1-(5-phospho-beta-D-ribosyl)imidazole-4-carboxamide + L-glutamine = D-erythro-1-(imidazol-4-yl)glycerol 3-phosphate + 5-amino-1-(5-phospho-beta-D-ribosyl)imidazole-4-carboxamide + L-glutamate + H(+) [RHEA:24793]
  L-glutamine + H2O = L-glutamate + NH4(+) [RHEA:15889]
Step 6 of 9: imidazoleglycerol-phosphate dehydratase (EC 4.2.1.19); histidinol-phosphatase (EC 3.1.3.15). Genes: hisB (EZV76_14010, A0A4S8RHY6)
  D-erythro-1-(imidazol-4-yl)glycerol 3-phosphate = 3-(imidazol-4-yl)-2-oxopropyl phosphate + H2O [RHEA:11040]
  L-histidinol phosphate + H2O = L-histidinol + phosphate [RHEA:14465]
Step 7 of 9: histidinol-phosphate transaminase (EC 2.6.1.9). Genes: hisC (EZV76_14005, A0A4V4HWP8)
  L-histidinol phosphate + 2-oxoglutarate = 3-(imidazol-4-yl)-2-oxopropyl phosphate + L-glutamate [RHEA:23744]
Step 9 of 9: histidinol dehydrogenase (EC 1.1.1.23). Genes: hisD (EZV76_14000, A0A4S8RI14)
  L-histidinol + 2 NAD(+) + H2O = L-histidine + 2 NADH + 3 H(+) [RHEA:20641]
